Organism: Metabacillus sediminilitoris DSL-17, genome GCF_009720625.1 (Bacilli); 6 of 37 orthologous groups of one pathway present.

- MltE, Lytic murein transglycosylase or regulatory protein (may contain LysM/invasin domain), includes type III secretion system proteins IagB/IpgF/YsaH (COG0741): GMB29_RS04980 (WP_136355279.1, 211 aa)
- SctL, Flagellar biosynthesis/Type III secretion system stator protein FliH/YscL/OrgB/HrpE, SctL family (COG1317): GMB29_RS17415 (WP_168733742.1, 254 aa)
- SctN, Flagellar biosynthesis/Type III secretion system ATPase FliI/YscN/InvC/EscN, SctN family (COG1157): GMB29_RS17410 (WP_235883116.1, 428 aa)
- SctQ, Flagellar biosynthesis/Type III secretion system protein FliN/YscQ/SpaO/HrcQ, SctQ family (COG1886): GMB29_RS17360 (WP_136351234.1, 406 aa)
- YlqH, Type III secretion system substrate exporter, FlhB-like (COG2257): GMB29_RS17490 (WP_136351259.1, 89 aa)
- YopM, Type III secretion system effector YopM, contains leucine-rich repeats (COG4886): GMB29_RS24725 (WP_136352292.1, 1343 aa)
Not found in this genome: FlgN (COG3418), LcrH (COG6021), LcrQ (COG6030), SctA (COG6009), SctB (COG6010), SctD (COG6011), SctE (COG5613), SctF (COG6012), SctG (COG3126), SctI (COG6013), SctJ (COG4669), SctK (COG6014), SctO (COG6015), SctP (COG6016), SctR (COG4790), SctS (COG4794), SctT (COG4791), SctU (COG4792), SctV (COG4789), SctW (COG6017), SycN (COG6023), TyeA (COG6024), YopE (COG6025), YopH (COG5599), YopP (COG6026), YopR (COG6028), YopT (COG6029), YscB (COG6020), YscE (COG6019), YscG (COG6018), YscX (COG6022)

Pathway or system: Type III secretion system.
